Solute transport > carrier-mediated transport > APC superfamily > NRAMP metal cation transporter
Cyanidioschyzon merolae, MapMan bin assignment (Mercator4 X4, Ensembl Plants 39)

Identifier: 24.2.3.10
Parent bin: Solute transport > carrier-mediated transport > APC superfamily

Genes assigned to this bin (2):
- CYME_CMT180C (manganese transport protein)
- CYME_CML262C (probable metal ion transporter)
